A KEGG organism pathway
Organism: Massilia varians (Prokaryotes > Bacteria > Betaproteobacteria > Massilia)
The steps and any description are KEGG's general ones. This genome's genes are matched to them by orthology.

[Genes]
* MasN3_05060: 5-formyltetrahydrofolate cyclo-ligase [K01934; EC 6.3.3.2]
* folA (MasN3_24400): dihydrofolate reductase [K00287; EC 1.5.1.3]
* glyA1_1 (MasN3_18410): serine hydroxymethyltransferase 1 [K00600; EC 2.1.2.1]
* glyA1_2 (MasN3_27380): serine hydroxymethyltransferase 1 [K00600; EC 2.1.2.1]
* thyA (MasN3_24410): thymidylate synthase [K00560; EC 2.1.1.45]
* metH (MasN3_10400): methionine synthase [K00548; EC 2.1.1.13]

This pathway is Folate transport and metabolism - Massilia varians.
KEGG pathway mvar04981
Class: Organismal Systems > Digestive system
